A KEGG organism pathway
Organism: Telmatocola sphagniphila (Prokaryotes > Bacteria > Planctomycetota > Telmatocola)
Projected from a reference pathway through KEGG orthologs, so not all of it need apply to this organism.

[Reactions]
* (R)-2-Methylmalate <=> 2-Methylmaleate. (R)-2-Methylmalate <=> 2-Methylmaleate + H2O (R03896, EC 4.2.1.35). Catalysed by 3-isopropylmalate/(R)-2-methylmalate dehydratase large subunit: KIH39_04765; 3-isopropylmalate/(R)-2-methylmalate dehydratase small subunit: KIH39_20245.
* 2-Methylmaleate <=> D-erythro-3-Methylmalate. 2-Methylmaleate + H2O <=> D-erythro-3-Methylmalate (R03898, EC 4.2.1.35). Catalysed by 3-isopropylmalate/(R)-2-methylmalate dehydratase large subunit: KIH39_04765; 3-isopropylmalate/(R)-2-methylmalate dehydratase small subunit: KIH39_20245.
* Pyruvate => (S)-2-Acetolactate. (S)-2-Acetolactate + CO2 <=> 2 Pyruvate (R00226, EC 2.2.1.6). Catalysed by acetolactate synthase I/II/III large subunit: ilvB (KIH39_13035), KIH39_06795; acetolactate synthase I/III small subunit: ilvN (KIH39_00850).
* Itaconate <=> Itaconyl-CoA. ATP + Itaconate + CoA <=> ADP + Orthophosphate + Itaconyl-CoA (R02404, EC 6.2.1.5). Catalysed by succinyl-CoA synthetase alpha subunit: sucD (KIH39_16825); succinyl-CoA synthetase beta subunit: sucC (KIH39_16815).

Name of this pathway: C5-Branched dibasic acid metabolism - Telmatocola sphagniphila
KEGG pathway tsph00660
Class: Metabolism > Carbohydrate metabolism
